L-arginine degradation via ADI pathway in Photobacterium lipolyticum

Class: Amino-acid degradation. Proteins placed by automatic annotation (unreviewed entries).

Sub-pathway: carbamoyl phosphate from L-arginine
Step 1 of 2: arginine deiminase (EC 3.5.3.6). Genes: arcA (C9I89_18520, A0A2T3MTX9), arcA (C9I89_08650, A0A2T3N0U1)
  L-arginine + H2O = L-citrulline + NH4(+) [RHEA:19597]
